Methylglyoxal degradation in Hanseniaspora valbyensis NRRL Y-1626

Class: Secondary metabolite metabolism. Proteins placed by automatic annotation (unreviewed entries).

Sub-pathway: (R)-lactate from methylglyoxal
Step 2 of 2: hydroxyacylglutathione hydrolase (EC 3.1.2.6). Genes: HANVADRAFT_52960 (A0A1B7TD21)
  an S-(2-hydroxyacyl)glutathione + H2O = a 2-hydroxy carboxylate + glutathione + H(+) [RHEA:21864]

Not placed at a step:
Other members. Genes: HANVADRAFT_26260 (A0A1B7TAV3)
